Tetrahydrofolylpolyglutamate biosynthesis in Bondarzewia mesenterica

Class: Cofactor biosynthesis. Proteins placed by automatic annotation (unreviewed entries).

Member: tetrahydrofolate synthase (EC 6.3.2.17). Genes: EW146_g5091 (A0A4S4LTL4)
  (6S)-5,6,7,8-tetrahydrofolyl-(gamma-L-Glu)(n) + L-glutamate + ATP = (6S)-5,6,7,8-tetrahydrofolyl-(gamma-L-Glu)(n+1) + ADP + phosphate + H(+) [RHEA:10580]
Other members. Genes: EW146_g2014 (A0A4S4M1Z8)
